Glycine, serine and threonine metabolism in Aeromonas bestiarum
Subsystem of Aeromonas_bestiarum_S19_bc19__testmultiplegenomes_RAST_fbamodel_SEED_model (TheMEMOLab/SalmonMicrobialGenomeAtlas_SMGA), a genome-scale metabolic model of Aeromonas bestiarum. It holds 25 reactions and 37 genes.
The model file names no subsystems; reactions are grouped by the subsystem or pathway that their identifiers have in BiGG, VMH, KEGG or MetaCyc, so a group may be only a fragment of its pathway.

- ATP + L-Aspartate <-> ADP + 4-Phospho-L-aspartate in the cytosol_0. ATP:L-aspartate 4-phosphotransferase (EC 2.7.2.4), encoded by Aeromonas_bestiarum_S19_bc19__testmultiplegenomes.RAST.CDS.4432 or Aeromonas_bestiarum_S19_bc19__testmultiplegenomes.RAST.CDS.3740 or Aeromonas_bestiarum_S19_bc19__testmultiplegenomes.RAST.CDS.1144 or Aeromonas_bestiarum_S19_bc19__testmultiplegenomes.RAST.CDS.367 or Aeromonas_bestiarum_S19_bc19__testmultiplegenomes.RAST.CDS.2355.
- NADPH + H+ + 4-Phospho-L-aspartate -> NADP + Phosphate + L-Aspartate4-semialdehyde in the cytosol_0. L-Aspartate-4-semialdehyde:NADP+ oxidoreductase (phosphorylating) (EC 1.2.1.11), encoded by Aeromonas_bestiarum_S19_bc19__testmultiplegenomes.RAST.CDS.3721 or Aeromonas_bestiarum_S19_bc19__testmultiplegenomes.RAST.CDS.3578.
- NAD + L-Homoserine <-> NADH + H+ + L-Aspartate4-semialdehyde in the cytosol_0. L-Homoserine:NAD+ oxidoreductase (EC 1.1.1.3), encoded by Aeromonas_bestiarum_S19_bc19__testmultiplegenomes.RAST.CDS.1144 or Aeromonas_bestiarum_S19_bc19__testmultiplegenomes.RAST.CDS.367.
- NADP + L-Homoserine <-> NADPH + H+ + L-Aspartate4-semialdehyde in the cytosol_0. L-Homoserine:NADP+ oxidoreductase (EC 1.1.1.3), encoded by Aeromonas_bestiarum_S19_bc19__testmultiplegenomes.RAST.CDS.1144 or Aeromonas_bestiarum_S19_bc19__testmultiplegenomes.RAST.CDS.367.
- ATP + Glycerate -> ADP + H+ + 3-Phosphoglycerate in the cytosol_0. ATP:(R)-glycerate 3-phosphotransferase (EC 2.7.1.31), encoded by Aeromonas_bestiarum_S19_bc19__testmultiplegenomes.RAST.CDS.1085.
- NAD + 3-Phosphoglycerate <-> NADH + H+ + 3-Phosphonooxypyruvate in the cytosol_0. 3-Phospho-D-glycerate:NAD+ 2-oxidoreductase (EC 1.1.1.95), encoded by Aeromonas_bestiarum_S19_bc19__testmultiplegenomes.RAST.CDS.2345 or Aeromonas_bestiarum_S19_bc19__testmultiplegenomes.RAST.CDS.624 or Aeromonas_bestiarum_S19_bc19__testmultiplegenomes.RAST.CDS.2698 or Aeromonas_bestiarum_S19_bc19__testmultiplegenomes.RAST.CDS.3519.
- 2-Oxoglutarate + phosphoserine <-> L-Glutamate + 3-Phosphonooxypyruvate in the cytosol_0. 3-Phosphoserine:2-oxoglutarate aminotransferase (EC 2.6.1.52), encoded by Aeromonas_bestiarum_S19_bc19__testmultiplegenomes.RAST.CDS.3793.
- H2O + O2 + Aminoacetone -> NH3 + H2O2 + 2-Oxopropanal in the cytosol_0. Aminoacetone:oxygen oxidoreductase(deaminating)(flavin-containing) (EC 1.4.3.21, 1.4.3.4), encoded by Aeromonas_bestiarum_S19_bc19__testmultiplegenomes.RAST.CDS.2861.
- ATP + L-Homoserine -> ADP + H+ + O-Phospho-L-homoserine in the cytosol_0. ATP:L-homoserine O-phosphotransferase (EC 2.7.1.39), encoded by Aeromonas_bestiarum_S19_bc19__testmultiplegenomes.RAST.CDS.366.
- H2O + O-Phospho-L-homoserine -> Phosphate + L-Threonine in the cytosol_0. O phospho L homoserine phosphate lyase adding waterL threonine forming (EC 4.2.3.1, 4.2.99.2), encoded by Aeromonas_bestiarum_S19_bc19__testmultiplegenomes.RAST.CDS.365 or Aeromonas_bestiarum_S19_bc19__testmultiplegenomes.RAST.CDS.359.
- L-Threonine -> NH3 + 2-Oxobutyrate in the cytosol_0. L threonine ammonia lyase 2 oxobutanoate forming (EC 4.3.1.19), encoded by Aeromonas_bestiarum_S19_bc19__testmultiplegenomes.RAST.CDS.1588.
- NAD + L-Threonine <-> NADH + H+ + L-2-Amino-acetoacetate in the cytosol_0. L-Threonine:NAD+ oxidoreductase (EC 1.1.1.103), encoded by Aeromonas_bestiarum_S19_bc19__testmultiplegenomes.RAST.CDS.1617.
- L-Threonine <-> Glycine + Acetaldehyde in the cytosol_0. L threonine acetaldehyde lyase glycine forming (EC 4.1.2.5), encoded by Aeromonas_bestiarum_S19_bc19__testmultiplegenomes.RAST.CDS.4564.
- H2O + Glycine + 5-10-Methylenetetrahydrofolate <-> L-Serine + Tetrahydrofolate in the cytosol_0. 5,10-Methylenetetrahydrofolate:glycine hydroxymethyltransferase (EC 2.1.2.1), encoded by Aeromonas_bestiarum_S19_bc19__testmultiplegenomes.RAST.CDS.2719.
- L-Serine -> NH3 + Pyruvate in the cytosol_0. L-serine ammonia-lyase (EC 4.2.1.13, 4.3.1.17, 4.3.1.19), encoded by ((Aeromonas_bestiarum_S19_bc19__testmultiplegenomes.RAST.CDS.4171 or Aeromonas_bestiarum_S19_bc19__testmultiplegenomes.RAST.CDS.4169) and (Aeromonas_bestiarum_S19_bc19__testmultiplegenomes.RAST.CDS.4171 or Aeromonas_bestiarum_S19_bc19__testmultiplegenomes.RAST.CDS.4169)) or Aeromonas_bestiarum_S19_bc19__testmultiplegenomes.RAST.CDS.1588.
- L-Serine + Indoleglycerol phosphate -> H2O + L-Tryptophan + Glyceraldehyde3-phosphate in the cytosol_0. L serine hydro lyase adding 1 C indol 3 ylglycerol 3 phosphate L tryptophan and glyceraldehyde 3 phosphate forming (EC 4.2.1.20), encoded by Aeromonas_bestiarum_S19_bc19__testmultiplegenomes.RAST.CDS.3313 and Aeromonas_bestiarum_S19_bc19__testmultiplegenomes.RAST.CDS.3314.
- Tetrahydrofolate + S-Aminomethyldihydrolipoylprotein -> NH3 + 5-10-Methylenetetrahydrofolate + Dihydrolipolprotein in the cytosol_0. S aminomethyldihydrolipoylprotein 6S tetrahydrofolate aminomethyltransferase ammonia forming (EC 2.1.2.10), encoded by Aeromonas_bestiarum_S19_bc19__testmultiplegenomes.RAST.CDS.4726 and Aeromonas_bestiarum_S19_bc19__testmultiplegenomes.RAST.CDS.4725.
- NAD + Dihydrolipolprotein <-> NADH + H+ + Lipoylprotein in the cytosol_0. dihydrolipoylprotein:NAD+ oxidoreductase (EC 1.8.1.4), encoded by Aeromonas_bestiarum_S19_bc19__testmultiplegenomes.RAST.CDS.1232.
- Glycine + H+ + Lipoylprotein -> CO2 + S-Aminomethyldihydrolipoylprotein in the cytosol_0. glycine lipoylprotein oxidoreductase decarboxylating and acceptor aminomethylating (EC 1.4.4.2), encoded by Aeromonas_bestiarum_S19_bc19__testmultiplegenomes.RAST.CDS.4724.
- L-Allothreonine <-> Glycine + Acetaldehyde in the cytosol_0. L-Allothreonine acetaldehyde-lyase (EC 4.1.2.48, 4.1.2.49, 4.1.2.5), encoded by Aeromonas_bestiarum_S19_bc19__testmultiplegenomes.RAST.CDS.4564.
- Acetyl-CoA + Glycine -> CoA + L-2-Amino-acetoacetate in the cytosol_0. Acetyl CoA glycine C acetyltransferase (EC 2.3.1.29), encoded by Aeromonas_bestiarum_S19_bc19__testmultiplegenomes.RAST.CDS.1616.
- H+ + Glycine + Succinyl-CoA -> CoA + 5-Aminolevulinate + CO2 in the cytosol_0. Succinyl-CoA:glycine C-succinyl-transferase(decarboxylating) (EC 2.3.1.37), encoded by unknown gene.
- H2O + phosphoserine -> Phosphate + L-Serine in the cytosol_0. O phospho L serine phosphohydrolase (EC 3.1.3.3), encoded by Aeromonas_bestiarum_S19_bc19__testmultiplegenomes.RAST.CDS.2079 or (Aeromonas_bestiarum_S19_bc19__testmultiplegenomes.RAST.CDS.1405 or Aeromonas_bestiarum_S19_bc19__testmultiplegenomes.RAST.CDS.2388).
- D-Serine -> NH3 + Pyruvate in the cytosol_0. D-serine ammonia-lyase (EC 4.3.1.18), encoded by Aeromonas_bestiarum_S19_bc19__testmultiplegenomes.RAST.CDS.3227.
- NAD + Choline <-> NADH + H+ + Betaine aldehyde in the cytosol_0. choline dehydrogenase (EC 1.1.1.1), encoded by Aeromonas_bestiarum_S19_bc19__testmultiplegenomes.RAST.CDS.3704 or Aeromonas_bestiarum_S19_bc19__testmultiplegenomes.RAST.CDS.3242 or Aeromonas_bestiarum_S19_bc19__testmultiplegenomes.RAST.CDS.2788.

Genes: Aeromonas_bestiarum_S19_bc19__testmultiplegenomes.RAST.CDS.1232, Aeromonas_bestiarum_S19_bc19__testmultiplegenomes.RAST.CDS.4171, Aeromonas_bestiarum_S19_bc19__testmultiplegenomes.RAST.CDS.4169, Aeromonas_bestiarum_S19_bc19__testmultiplegenomes.RAST.CDS.1588, Aeromonas_bestiarum_S19_bc19__testmultiplegenomes.RAST.CDS.4432, Aeromonas_bestiarum_S19_bc19__testmultiplegenomes.RAST.CDS.3740, Aeromonas_bestiarum_S19_bc19__testmultiplegenomes.RAST.CDS.1144, Aeromonas_bestiarum_S19_bc19__testmultiplegenomes.RAST.CDS.367, Aeromonas_bestiarum_S19_bc19__testmultiplegenomes.RAST.CDS.2355, Aeromonas_bestiarum_S19_bc19__testmultiplegenomes.RAST.CDS.1085, Aeromonas_bestiarum_S19_bc19__testmultiplegenomes.RAST.CDS.2719, Aeromonas_bestiarum_S19_bc19__testmultiplegenomes.RAST.CDS.2861, Aeromonas_bestiarum_S19_bc19__testmultiplegenomes.RAST.CDS.3721, Aeromonas_bestiarum_S19_bc19__testmultiplegenomes.RAST.CDS.3578, Aeromonas_bestiarum_S19_bc19__testmultiplegenomes.RAST.CDS.366, Aeromonas_bestiarum_S19_bc19__testmultiplegenomes.RAST.CDS.2079, Aeromonas_bestiarum_S19_bc19__testmultiplegenomes.RAST.CDS.1405, Aeromonas_bestiarum_S19_bc19__testmultiplegenomes.RAST.CDS.2388, Aeromonas_bestiarum_S19_bc19__testmultiplegenomes.RAST.CDS.365, Aeromonas_bestiarum_S19_bc19__testmultiplegenomes.RAST.CDS.359, Aeromonas_bestiarum_S19_bc19__testmultiplegenomes.RAST.CDS.4724, Aeromonas_bestiarum_S19_bc19__testmultiplegenomes.RAST.CDS.2345, Aeromonas_bestiarum_S19_bc19__testmultiplegenomes.RAST.CDS.624, Aeromonas_bestiarum_S19_bc19__testmultiplegenomes.RAST.CDS.2698, Aeromonas_bestiarum_S19_bc19__testmultiplegenomes.RAST.CDS.3519, Aeromonas_bestiarum_S19_bc19__testmultiplegenomes.RAST.CDS.4726, Aeromonas_bestiarum_S19_bc19__testmultiplegenomes.RAST.CDS.4725, Aeromonas_bestiarum_S19_bc19__testmultiplegenomes.RAST.CDS.1617, Aeromonas_bestiarum_S19_bc19__testmultiplegenomes.RAST.CDS.3227, Aeromonas_bestiarum_S19_bc19__testmultiplegenomes.RAST.CDS.4564, Aeromonas_bestiarum_S19_bc19__testmultiplegenomes.RAST.CDS.3704, Aeromonas_bestiarum_S19_bc19__testmultiplegenomes.RAST.CDS.3242, Aeromonas_bestiarum_S19_bc19__testmultiplegenomes.RAST.CDS.2788, Aeromonas_bestiarum_S19_bc19__testmultiplegenomes.RAST.CDS.3313, Aeromonas_bestiarum_S19_bc19__testmultiplegenomes.RAST.CDS.3314, Aeromonas_bestiarum_S19_bc19__testmultiplegenomes.RAST.CDS.1616, Aeromonas_bestiarum_S19_bc19__testmultiplegenomes.RAST.CDS.3793